Malonyl-CoA biosynthesis in Marisediminitalea lipolytica

Class: Lipid metabolism. Proteins placed by automatic annotation (unreviewed entries).

Sub-pathway: malonyl-CoA from acetyl-CoA
Step 1 of 1: biotin carboxylase (EC 6.3.4.14). Genes: BFC17_12310 (A0A1E8FI06)
  N(6)-biotinyl-L-lysyl-[protein] + hydrogencarbonate + ATP = N(6)-carboxybiotinyl-L-lysyl-[protein] + ADP + phosphate + H(+) [RHEA:13501]
Step 1 of 1: acetyl-CoA carboxytransferase (EC 2.1.3.15). Genes: accA (BFC17_22165, A0A1E8FFH6), accD (BFC17_14390, A0A1E8FFP8)
  N(6)-carboxybiotinyl-L-lysyl-[protein] + acetyl-CoA = N(6)-biotinyl-L-lysyl-[protein] + malonyl-CoA [RHEA:54728]
